Pathway: Thiamine metabolism - Polaromonas sp. JS666
KEGG pathway pol00730
Organism: Polaromonas sp. JS666 (Prokaryotes > Bacteria > Betaproteobacteria > Polaromonas)
Genes are placed on KEGG's reference pathway by orthology. The organism may not use every step.
Class: Metabolism > Metabolism of cofactors and vitamins

## Thiamine biosynthesis, prokaryotes, AIR (+ DXP/glycine) => TMP/TPP (module M00895, partly present)
(1) Sulfur-carrier protein => Adenylyl-[sulfur-carrier protein]. Reaction R07459. No gene is listed for this step.
(2) Adenylyl-[sulfur-carrier protein] => Thiocarboxy-[sulfur-carrier protein]. Reaction R07461. No gene is listed for this step.
(3) New starting compound: Glycine => Iminoglycine. Glycine + Oxygen <=> Iminoglycine + Hydrogen peroxide (R07463, EC 1.4.3.19). Catalysed by glycine oxidase: Bpro_0038.
(4) 1-Deoxy-D-xylulose 5-phosphate + Iminoglycine + Thiocarboxy-[sulfur-carrier protein] => 2-[(2R,5Z)-2-Carboxy-4-methylthiazol-5(2H)-ylidene]ethyl phosphate. 1-Deoxy-D-xylulose 5-phosphate + Iminoglycine + Thiocarboxy-[sulfur-carrier protein] <=> 2-[(2R,5Z)-2-Carboxy-4-methylthiazol-5(2H)-ylidene]ethyl phosphate + Sulfur-carrier protein + 2 H2O (R10247, EC 2.8.1.10). Catalysed by thiazole synthase: Bpro_0040.
(5) 2-[(2R,5Z)-2-Carboxy-4-methylthiazol-5(2H)-ylidene]ethyl phosphate => 2-(2-Carboxy-4-methylthiazol-5-yl)ethyl phosphate. Reaction R09977. No gene is listed for this step.
(6) New starting compound: Aminoimidazole ribotide => 4-Amino-2-methyl-5-(phosphooxymethyl)pyrimidine. Aminoimidazole ribotide + S-Adenosyl-L-methionine <=> 4-Amino-2-methyl-5-(phosphooxymethyl)pyrimidine + 5'-Deoxyadenosine + L-Methionine + Formate + CO (R03472, EC 4.1.99.17). Catalysed by phosphomethylpyrimidine synthase: Bpro_0037.
(7) 4-Amino-2-methyl-5-(phosphooxymethyl)pyrimidine => 4-Amino-5-hydroxymethyl-2-methylpyrimidine diphosphate. ATP + 4-Amino-2-methyl-5-(phosphooxymethyl)pyrimidine <=> ADP + 4-Amino-5-hydroxymethyl-2-methylpyrimidine diphosphate (R04509, EC 2.7.4.7). Catalysed by hydroxymethylpyrimidine/phosphomethylpyrimidine kinase: Bpro_2331, Bpro_1134.
(8) 4-Amino-5-hydroxymethyl-2-methylpyrimidine diphosphate + 2-(2-Carboxy-4-methylthiazol-5-yl)ethyl phosphate => Thiamin monophosphate. 4-Amino-5-hydroxymethyl-2-methylpyrimidine diphosphate + 2-(2-Carboxy-4-methylthiazol-5-yl)ethyl phosphate <=> Thiamin monophosphate + Diphosphate + CO2 (R10712, EC 2.5.1.3). Catalysed by thiamine-phosphate pyrophosphorylase: Bpro_0041.
(9) Thiamin monophosphate => Thiamin diphosphate. ATP + Thiamin monophosphate <=> ADP + Thiamin diphosphate (R00617, EC 2.7.4.16). Catalysed by thiamine-monophosphate kinase: Bpro_4471.

## Thiamine salvage pathway, HMP/HET => TMP (module M00899, partly present)
(1) 5-(2-Hydroxyethyl)-4-methylthiazole => 4-Methyl-5-(2-phosphooxyethyl)thiazole. Reaction R04448. No gene is listed for this step.
(2) New starting compound: 4-Amino-5-hydroxymethyl-2-methylpyrimidine => 4-Amino-2-methyl-5-(phosphooxymethyl)pyrimidine. ATP + 4-Amino-5-hydroxymethyl-2-methylpyrimidine <=> ADP + 4-Amino-2-methyl-5-(phosphooxymethyl)pyrimidine (R03471, EC 2.7.1.49). Catalysed by hydroxymethylpyrimidine/phosphomethylpyrimidine kinase: Bpro_2331, Bpro_1134.
(3) 4-Amino-2-methyl-5-(phosphooxymethyl)pyrimidine => 4-Amino-5-hydroxymethyl-2-methylpyrimidine diphosphate. Reaction R04509 (Bpro_2331, Bpro_1134), as in step 7 of module M00895.
(4) 4-Amino-5-hydroxymethyl-2-methylpyrimidine diphosphate + 4-Methyl-5-(2-phosphooxyethyl)thiazole => Thiamin monophosphate. 4-Amino-5-hydroxymethyl-2-methylpyrimidine diphosphate + 4-Methyl-5-(2-phosphooxyethyl)thiazole <=> Diphosphate + Thiamin monophosphate (R03223, EC 2.5.1.3). Catalysed by thiamine-phosphate pyrophosphorylase: Bpro_0041.

## Further reactions
  Thiamin monophosphate => Thiamine. Thiamin monophosphate + H2O <=> Thiamine + Orthophosphate (R02135, EC 3.1.3.100). Catalysed by ribosome biogenesis GTPase / thiamine phosphate phosphatase: Bpro_1697.
  Thiamin diphosphate => Thiamin monophosphate. Thiamin diphosphate + H2O <=> Thiamin monophosphate + Orthophosphate (R00615, EC 3.6.1.-). Catalysed by ribosome biogenesis GTPase / thiamine phosphate phosphatase: Bpro_1697.
  Thiamin diphosphate => Thiamin triphosphate. Thiamin diphosphate + ADP <=> Thiamin triphosphate + AMP (R11319, EC 2.7.4.3). Catalysed by adenylate kinase: Bpro_2952.
  D-Glyceraldehyde 3-phosphate + Pyruvate => 1-Deoxy-D-xylulose 5-phosphate. Pyruvate + D-Glyceraldehyde 3-phosphate <=> 1-Deoxy-D-xylulose 5-phosphate + CO2 (R05636, EC 2.2.1.7). Catalysed by 1-deoxy-D-xylulose-5-phosphate synthase: Bpro_1747.
  [Enzyme]-cysteine + L-Cysteine => [Enzyme]-S-sulfanylcysteine. [Enzyme]-cysteine + L-Cysteine <=> [Enzyme]-S-sulfanylcysteine + L-Alanine (R07460, EC 2.8.1.7). Catalysed by cysteine desulfurase: Bpro_2178.
